# Styrene degradation - Halomonas qinghailakensis
KEGG pathway hqn00643
Organism: Halomonas qinghailakensis (Prokaryotes > Bacteria > other Gammaproteobacteria > Halomonas)
Genes are placed on KEGG's reference pathway by orthology. The organism may not use every step.
Only part of this genome's gene assignments is listed here.
Class: Metabolism > Xenobiotics biodegradation and metabolism

Reactions:
- Homogentisate => 4-Maleylacetoacetate. Homogentisate + Oxygen <=> 4-Maleylacetoacetate (R02519, EC 1.13.11.5). Catalysed by homogentisate 1,2-dioxygenase: hmgA (M0220_09590).
- 4-Maleylacetoacetate <=> 4-Fumarylacetoacetate (R03181, EC 5.2.1.2). Catalysed by maleylacetoacetate isomerase: maiA (M0220_09580).
